# DNA replication - Thermoanaerobacter wiegelii
KEGG pathway twi03030
Organism: Thermoanaerobacter wiegelii (Prokaryotes > Bacteria > Clostridia > Thermoanaerobacter)
Derived from the reference map by orthology, which does not show that the pathway is active here.
Class: Genetic Information Processing > Replication and repair

Genes
* Thewi_1789: DNA polymerase III, alpha subunit [K02337; EC 2.7.7.7]
* Thewi_1354: DNA polymerase III polC-type [K03763; EC 2.7.7.7]
* Thewi_0059: DNA polymerase III, subunits gamma and tau [K02343; EC 2.7.7.7]
* Thewi_0106: DNA polymerase III, delta prime subunit [K02341; EC 2.7.7.7]
* Thewi_1031: DNA polymerase III, delta subunit [K02340; EC 2.7.7.7]
* Thewi_0002: DNA polymerase III, beta subunit [K02338; EC 2.7.7.7]
* Thewi_2696: replicative DNA helicase [K02314; EC 5.6.2.3]
* Thewi_1682: DNA primase [K02316; EC 2.7.7.101]
* Thewi_2159: TOPRIM domain-containing protein [K02316; EC 2.7.7.101]
* Thewi_2703: single-strand binding protein [K03111]
* Thewi_1318: Ribonuclease H [K03469; EC 3.1.26.4]
* Thewi_1406: ribonuclease HII/HIII [K03470; EC 3.1.26.4]
* Thewi_0691: DNA ligase [K01972; EC 6.5.1.2]
